UMP biosynthesis via de novo pathway in Moschus moschiferus

Class: Pyrimidine metabolism. Proteins placed by automatic annotation (unreviewed entries).

Sub-pathway: (S)-dihydroorotate from bicarbonate
Step 2 of 3: aspartate carbamoyltransferase (EC 2.1.3.2); carbamoyl-phosphate synthase (glutamine-hydrolyzing) (EC 6.3.5.5); dihydroorotase (EC 3.5.2.3); carbamoyl-phosphate synthase (ammonia) (EC 6.3.4.16); glutaminase (EC 3.5.1.2). Genes: CAD (A0A8C6CZW6)
  carbamoyl phosphate + L-aspartate = N-carbamoyl-L-aspartate + phosphate + H(+) [RHEA:20013]
  hydrogencarbonate + L-glutamine + 2 ATP + H2O = carbamoyl phosphate + L-glutamate + 2 ADP + phosphate + 2 H(+) [RHEA:18633]
  (S)-dihydroorotate + H2O = N-carbamoyl-L-aspartate + H(+) [RHEA:24296]
  hydrogencarbonate + NH4(+) + 2 ATP = carbamoyl phosphate + 2 ADP + phosphate + 2 H(+) [RHEA:18029]
  L-glutamine + H2O = L-glutamate + NH4(+) [RHEA:15889]

Sub-pathway: orotate from (S)-dihydroorotate (quinone route)
Step 1 of 1: dihydroorotate dehydrogenase (quinone) (EC 1.3.5.2). Genes: DHODH (A0A8C6CYX0)
  (S)-dihydroorotate + a quinone = orotate + a quinol [RHEA:30187]

Sub-pathway: UMP from orotate
Step 2 of 2: orotidine-5'-phosphate decarboxylase (EC 4.1.1.23); orotate phosphoribosyltransferase (EC 2.4.2.10). Genes: UMPS (A0A8C6E2P9)
  orotidine 5'-phosphate + H(+) = UMP + CO2 [RHEA:11596]
  orotidine 5'-phosphate + diphosphate = orotate + 5-phospho-alpha-D-ribose 1-diphosphate [RHEA:10380]
